Chlorocyclohexane and chlorobenzene degradation in Cryptococcus neoformans var. neoformans serotype D (strain B-3501A)
Subsystem of Path2Models BMID000000141997, a genome-scale metabolic model of Cryptococcus neoformans var. neoformans serotype D (strain B-3501A). It holds 2 reactions and 1 gene.
The model assigns no subsystems; reactions are grouped by the KEGG pathway of their KEGG reaction, so a group may be only a fragment of its pathway. Arrows are two-way because the pipeline did not curate directions.

1. 4-carboxymethylenebut-2-en-4-olide lactonohydrolase (MNXR60296_i), EC 3.1.1.45
   H2O + 2,5-dichloro-trans-dienelactone <-> H(+) + 2,5-dichloro-4-oxohex-2-enedioate(2-)  (intracellular)
   Genes: CNBA6220

2. R05511 (MNXR16163_i), EC 3.1.1.45
   H2O + cis-2-chloro-4-carboxylatomethylenebut-2-en-1,4-olide <-> H(+) + 2-chloromaleylacetate  (intracellular)
   Genes: CNBA6220